A KEGG organism pathway
Organism: Francisella uliginis (Prokaryotes > Bacteria > other Gammaproteobacteria > Francisella)
Derived from the reference map by orthology, which does not show that the pathway is active here.

Reactions:
  L-Aspartate => 4-Phospho-L-aspartate. ATP + L-Aspartate <=> ADP + 4-Phospho-L-aspartate (R00480, EC 2.7.2.4). Catalysed by aspartate kinase: F7310_09585, F7310_01660; bifunctional aspartokinase / homoserine dehydrogenase 1: F7310_07915.
  Pyruvate + L-Aspartate 4-semialdehyde => (2S,4S)-4-Hydroxy-2,3,4,5-tetrahydrodipicolinate. L-Aspartate 4-semialdehyde + Pyruvate <=> (2S,4S)-4-Hydroxy-2,3,4,5-tetrahydrodipicolinate + H2O (R10147, EC 4.3.3.7). Catalysed by 4-hydroxy-tetrahydrodipicolinate synthase: F7310_01670.
  (2S,4S)-4-Hydroxy-2,3,4,5-tetrahydrodipicolinate => 2,3,4,5-Tetrahydrodipicolinate. 2,3,4,5-Tetrahydrodipicolinate + NAD+ + H2O <=> (2S,4S)-4-Hydroxy-2,3,4,5-tetrahydrodipicolinate + NADH + H+ (R04198, EC 1.17.1.8). Catalysed by 4-hydroxy-tetrahydrodipicolinate reductase: F7310_01665.
  (2S,4S)-4-Hydroxy-2,3,4,5-tetrahydrodipicolinate => 2,3,4,5-Tetrahydrodipicolinate. 2,3,4,5-Tetrahydrodipicolinate + NADP+ + H2O <=> (2S,4S)-4-Hydroxy-2,3,4,5-tetrahydrodipicolinate + NADPH + H+ (R04199, EC 1.17.1.8). Catalysed by 4-hydroxy-tetrahydrodipicolinate reductase: F7310_01665.

Other genes on the map:
  F7310_07920: aspartate-semialdehyde dehydrogenase [K00133; EC 1.2.1.11]

Name of this pathway: Monobactam biosynthesis - Francisella uliginis
KEGG pathway frx00261
Class: Metabolism > Biosynthesis of other secondary metabolites

Monobactams are beta-lactam antibiotics containing a monocyclic beta-lactam nucleus, which is structurally different from penicillin and cephalosporin core structures with another fused ring. This diagram shows biosynthesis of nocardicin A, a naturally occurring monobactam, via the pentapeptide formed by condensation of L-4-hydroxyphenylglycine (L-pHPG), L-arginine and L-serine. Other naturally occurring monobactams are also shown but the biosynthetic pathway is not yet fully characterized. Sulfazecin and other 3-aminomonobactamic acid derivatives are derived from serine or threonine, and tabtoxinine-beta-lactam is a phytotoxin. Aztreonam, a synthetic monobactam originally isolated as SQ 26,180 from Chromobacterium violaceum, is the first clinically used monobactam.
